IMP biosynthesis via de novo pathway in Huiozyma naganishii CBS 8797

Class: Purine metabolism. Proteins placed by automatic annotation (unreviewed entries).

Sub-pathway: 5-amino-1-(5-phospho-D-ribosyl)imidazole from N(2)-formyl-N(1)-(5-phospho-D-ribosyl)glycinamide
Step 1 of 2: phosphoribosylformylglycinamidine synthase (EC 6.3.5.3). Genes: KNAG0D04130 (KNAG_0D04130, J7S622)
  N(2)-formyl-N(1)-(5-phospho-beta-D-ribosyl)glycinamide + L-glutamine + ATP + H2O = 2-formamido-N(1)-(5-O-phospho-beta-D-ribosyl)acetamidine + L-glutamate + ADP + phosphate + H(+) [RHEA:17129]
Step 2 of 2: phosphoribosylformylglycinamidine cyclo-ligase (EC 6.3.3.1); phosphoribosylamine--glycine ligase (EC 6.3.4.13). Genes: KNAG0B00350 (KNAG_0B00350, J7S346)
  2-formamido-N(1)-(5-O-phospho-beta-D-ribosyl)acetamidine + ATP = 5-amino-1-(5-phospho-beta-D-ribosyl)imidazole + ADP + phosphate + H(+) [RHEA:23032]
  5-phospho-beta-D-ribosylamine + glycine + ATP = N(1)-(5-phospho-beta-D-ribosyl)glycinamide + ADP + phosphate + H(+) [RHEA:17453]

Sub-pathway: 5-amino-1-(5-phospho-D-ribosyl)imidazole-4-carboxylate from 5-amino-1-(5-phospho-D-ribosyl)imidazole (carboxylase route)
Step 1 of 1: phosphoribosylaminoimidazole carboxylase (EC 4.1.1.21). Genes: KNAG0B04140 (KNAG_0B04140, J7S3Q4)
  5-amino-1-(5-phospho-D-ribosyl)imidazole-4-carboxylate + H(+) = 5-amino-1-(5-phospho-beta-D-ribosyl)imidazole + CO2 [RHEA:10792]

Sub-pathway: 5-amino-1-(5-phospho-D-ribosyl)imidazole-4-carboxamide from 5-amino-1-(5-phospho-D-ribosyl)imidazole-4-carboxylate
Step 2 of 2: adenylosuccinate lyase (EC 4.3.2.2). Genes: KNAG0B05840 (KNAG_0B05840, J7R2I4)
  N(6)-(1,2-dicarboxyethyl)-AMP = fumarate + AMP [RHEA:16853]
  (2S)-2-[5-amino-1-(5-phospho-beta-D-ribosyl)imidazole-4-carboxamido]succinate = 5-amino-1-(5-phospho-beta-D-ribosyl)imidazole-4-carboxamide + fumarate [RHEA:23920]

Sub-pathway: IMP from 5-formamido-1-(5-phospho-D-ribosyl)imidazole-4-carboxamide
Step 1 of 1: IMP cyclohydrolase (EC 3.5.4.10); phosphoribosylaminoimidazolecarboxamide formyltransferase (EC 2.1.2.3). Genes: KNAG0E02270 (KNAG_0E02270, J7RLT5), KNAG0A06070 (KNAG_0A06070, J7S2N1)
  IMP + H2O = 5-formamido-1-(5-phospho-D-ribosyl)imidazole-4-carboxamide [RHEA:18445]
  (6R)-10-formyltetrahydrofolate + 5-amino-1-(5-phospho-beta-D-ribosyl)imidazole-4-carboxamide = 5-formamido-1-(5-phospho-D-ribosyl)imidazole-4-carboxamide + (6S)-5,6,7,8-tetrahydrofolate [RHEA:22192]

Sub-pathway: N(1)-(5-phospho-D-ribosyl)glycinamide from 5-phospho-alpha-D-ribose 1-diphosphate
Step 1 of 2: amidophosphoribosyltransferase (EC 2.4.2.14). Genes: KNAG0E01330 (KNAG_0E01330, J7S6I3)
  5-phospho-beta-D-ribosylamine + L-glutamate + diphosphate = 5-phospho-alpha-D-ribose 1-diphosphate + L-glutamine + H2O [RHEA:14905]

Not placed at a step:
Other members. Genes: KNAG0K01680 (KNAG_0K01680, J7SAX0)
